Organism: Natranaerovirga pectinivora. Proteins placed by automatic annotation (unreviewed entries).

Sub-pathway: L-homoserine from L-aspartate
Step 1 of 3: aspartate kinase (EC 2.7.2.4). Genes: EDC18_10957 (A0A4R3MIE4), EDC18_10816 (A0A4V2V034)
  L-aspartate + ATP = 4-phospho-L-aspartate + ADP [RHEA:23776]
Step 2 of 3: aspartate-semialdehyde dehydrogenase (EC 1.2.1.11). Genes: asd (EDC18_105119, A0A4R3ML93)
  L-aspartate 4-semialdehyde + phosphate + NADP(+) = 4-phospho-L-aspartate + NADPH + H(+) [RHEA:24284]
Step 3 of 3: homoserine dehydrogenase (EC 1.1.1.3). Genes: EDC18_10818 (A0A4R3MIM3)
  L-homoserine + NADP(+) = L-aspartate 4-semialdehyde + NADPH + H(+) [RHEA:15761]

Sub-pathway: L-methionine from L-homocysteine (MetH route)
Step 1 of 1: methionine synthase (EC 2.1.1.13). Genes: EDC18_102344 (A0A4V6NZU7)
  (6S)-5-methyl-5,6,7,8-tetrahydrofolate + L-homocysteine = (6S)-5,6,7,8-tetrahydrofolate + L-methionine [RHEA:11172]

Sub-pathway: O-acetyl-L-homoserine from L-homoserine
Step 1 of 1: homoserine O-acetyltransferase (EC 2.3.1.31). Genes: metAA (EDC18_103140, A0A4R3MMF4)
  L-homoserine + acetyl-CoA = O-acetyl-L-homoserine + CoA [RHEA:13701]

Pathway: L-methionine biosynthesis via de novo pathway (amino-acid biosynthesis) in Natranaerovirga pectinivora.
